MapMan bin: Cell cycle organisation > DNA replication > elongation > DNA-tracking platform > sliding clamp protein (PCNA)
Species: Cardamine hirsuta
Database: MapMan bin assignment (PLAZA 5.0)
Identifier: 13.2.3.4.1
Parent bin: Cell cycle organisation > DNA replication > elongation > DNA-tracking platform

Genes assigned to this bin (2):
- CARHR122910
- CARHR007080
